A KEGG organism pathway
Organism: Neodiprion fabricii (Eukaryotes > Animals > Insects > Hymenoptera)
Genes are placed on KEGG's reference pathway by orthology. The organism may not use every step.

## Interactions and regulation (reference wiring, genes placed by orthology)
  Ilp3 indirectly activates Ras85D/Ras64B/124186514 [MRAS].
  Ras85D/Ras64B/124186514 [MRAS] indirectly activates Pdk1.
  Pdk1 activates Akt by phosphorylation.
  Akt inhibits gig by phosphorylation.
  gig inhibits Rheb.
  Rheb activates the complex of raptor + Tor + Lst8.
  The complex of raptor + Tor + Lst8 activates Tap42 and S6k.
  The complex of raptor + Tor + Lst8 inhibits Atg1 and Atg13 by phosphorylation.
  Tap42 activates mts.
  mts inhibits Atg1 by dephosphorylation.
  Atg1 activates Atg2 and Atg13 by phosphorylation.
  Atg1 binds Atg101.
  Atg13 activates Atg9.
  Atg13 binds Atg101.
  Atg2 binds Atg18a/124185857 [WDR45]/124186703 [WDR45].
  Pi3K92E/Pi3K21B activates Phosphatidylinositol-3,4,5-trisphosphate by phosphorylation.
  Phosphatidylinositol-3,4,5-trisphosphate activates Pdk1.
  Pten inhibits Phosphatidylinositol-3,4,5-trisphosphate by dephosphorylation.
  Dsor1 activates rl by phosphorylation.
  rl activates gig by phosphorylation.
  raptor binds Tor.
  Rab8/Rab39 binds GDP.
  Rab8/Rab39 binds GTP.
  Rab8/Rab39 activates ref(2)P.
  BNIP3 inhibits Rheb.
  The complex of RagA-B + RagC-D activates the complex of raptor + Tor + Lst8.
  Lst8 binds Tor.
  1-Phosphatidyl-1D-myo-inositol 3-phosphate activates Atg18a/124185857 [WDR45]/124186703 [WDR45].

## Genes
  Ilp3 (124184702): LIRP isoform X1 [K04526]
  Pi3K92E (124179403): phosphatidylinositol 4,5-bisphosphate 3-kinase catalytic subunit delta isoform [K00922; EC 2.7.1.153]
  Pi3K21B (124183956): phosphatidylinositol 3-kinase regulatory subunit alpha isoform X1 [K02649]
  Pdk1 (124184663): 3-phosphoinositide-dependent protein kinase 1 isoform X1 [K06276; EC 2.7.11.1]
  Akt (124184926): RAC serine/threonine-protein kinase [K04456; EC 2.7.11.1]
  Pten (124174394): phosphatidylinositol 3,4,5-trisphosphate 3-phosphatase and dual-specificity protein phosphatase PTEN isoform X1 [K01110; EC 3.1.3.16, 3.1.3.48, 3.1.3.67]
  Ras85D (124184603): ras-like protein 1 [K07827]
  124186514: ras-related protein M-Ras-like [K07831]
  Ras64B (124181552): ras-like protein 2 [K07830]
  Dsor1 (124180753): dual specificity mitogen-activated protein kinase kinase dSOR1 [K04368; EC 2.7.12.2]
  rl (124178761): mitogen-activated protein kinase 1 isoform X1 [K04371; EC 2.7.11.24]
  gig (124181919): tuberin isoform X1 [K07207]
  BNIP3 (124184972): BCL2/adenovirus E1B 19 kDa protein-interacting protein 3 isoform X1 [K15464]
  Rheb (124184568): GTP-binding protein Rheb homolog isoform X1 [K07208]
  raptor (124182943): regulatory-associated protein of mTOR isoform X1 [K07204]
  Tor (124183085): serine/threonine-protein kinase mTOR [K07203; EC 2.7.11.1]
  Lst8 (124182458): target of rapamycin complex subunit lst8 isoform X1 [K08266]
  S6k (124184054): ribosomal protein S6 kinase beta-1 [K04688; EC 2.7.11.1]
  Tap42 (124179150): immunoglobulin-binding protein 1b isoform X1 [K17606]
  mts (124178708): serine/threonine-protein phosphatase 2A catalytic subunit beta isoform [K04382; EC 3.1.3.16]
  Atg1 (124182104): serine/threonine-protein kinase unc-51 isoform X1 [K08269; EC 2.7.11.1]
  Atg13 (124176204): autophagy-related protein 13 homolog isoform X1 [K08331]
  Atg101 (124179824): autophagy-related protein 101 [K19730]
  Atg2 (124186910): autophagy-related protein 2 homolog [K17906]
  Atg18a (124183921): WD repeat domain phosphoinositide-interacting protein 2 isoform X1 [K17908]
  124185857: WD repeat domain phosphoinositide-interacting protein 4-like [K22991]
  124186703: WD repeat domain phosphoinositide-interacting protein 3 isoform X1 [K22991]
  Atg9 (124179592): autophagy-related protein 9A isoform X1 [K17907]
  Rab8 (124176731): ras-related protein Rab-8A isoform X1 [K07901]
  Rab39 (124187232): ras-related protein Rab-39B [K07925]
  ref(2)P (124186527): sequestosome-1 [K14381]
  IKKepsilon (124183194): inhibitor of nuclear factor kappa-B kinase subunit epsilon [K05410; EC 2.7.11.10]
  Rab1 (124186835): ras-related protein Rab-1A isoform X1 [K07874]
  RagA-B (124181482): ras-related GTP-binding protein [K16185]
  RagC-D (124182364): ras-related GTP-binding protein [K16186]

Name of this pathway: Autophagy - animal - Neodiprion fabricii
KEGG pathway nfb04140
Class: Cellular Processes > Transport and catabolism
